L-isoleucine biosynthesis in Solibacillus isronensis B3W22

Class: Amino-acid biosynthesis. Proteins placed by automatic annotation (unreviewed entries).

Sub-pathway: 2-oxobutanoate from L-threonine
Step 1 of 1: threonine ammonia-lyase (EC 4.3.1.19). Genes: ilvA (B857_01041, K1L1Z0)
  L-threonine = 2-oxobutanoate + NH4(+) [RHEA:22108]

Sub-pathway: L-isoleucine from 2-oxobutanoate
Step 1 of 4: acetolactate synthase (EC 2.2.1.6). Genes: ilvH (B857_00475, K1KUV2), ilvB (B857_00476, K1L2J4)
  2 pyruvate + H(+) = (2S)-2-acetolactate + CO2 [RHEA:25249]
Step 2 of 4: ketol-acid reductoisomerase (NADP(+)) (EC 1.1.1.86); ketol-acid reductoisomerase [NAD(P)(+)] (EC 1.1.1.383). Genes: ilvC (B857_00474, K1KQ69)
  (2R)-2,3-dihydroxy-3-methylbutanoate + NADP(+) = (2S)-2-acetolactate + NADPH + H(+) [RHEA:22068]
  (2R,3R)-2,3-dihydroxy-3-methylpentanoate + NADP(+) = (S)-2-ethyl-2-hydroxy-3-oxobutanoate + NADPH + H(+) [RHEA:13493]
Step 3 of 4: dihydroxy-acid dehydratase (EC 4.2.1.9). Genes: ilvD (B857_00477, K1L6Y6)
  (2R)-2,3-dihydroxy-3-methylbutanoate = 3-methyl-2-oxobutanoate + H2O [RHEA:24809]
  (2R,3R)-2,3-dihydroxy-3-methylpentanoate = (S)-3-methyl-2-oxopentanoate + H2O [RHEA:27694]
Step 4 of 4: branched-chain-amino-acid transaminase (EC 2.6.1.42). Genes: ilvK (B857_03265, K1KII8)
  L-valine + 2-oxoglutarate = 3-methyl-2-oxobutanoate + L-glutamate [RHEA:24813]
  L-isoleucine + 2-oxoglutarate = (S)-3-methyl-2-oxopentanoate + L-glutamate [RHEA:24801]
  L-leucine + 2-oxoglutarate = 4-methyl-2-oxopentanoate + L-glutamate [RHEA:18321]
